Leading strand synthesis

Organism: Cyanidioschyzon merolae
Source: Plant Reactome R-CME-9675815

Inferred computationally, by protein orthology, from the curated rice pathway; names of forms and residue numbers follow that pathway's proteins.

Part of: DNA strand Elongation

Steps in order:

Step 1. Binding of RFC
Equation: RNA primer:origin duplex:DNA primer + RFC heteropentamer => RFC heteropentamer:RNA primer:DNA primer:origin duplex
Takes place in: nucleoplasm
Where:
  RNA primer:origin duplex:DNA primer = complex of DNA primer, RNA primer:origin duplex:DNA polymerase alpha:primase complex
  RNA primer:origin duplex:DNA polymerase alpha:primase complex = complex of RNA primer, origin of replication, DNA polymerase alpha:primase
  DNA polymerase alpha:primase = complex of CYME_CMI176C, Ghost homologue of POLA2, Ghost homologue of POLA3, Ghost homologue of POLA4
  RFC heteropentamer = complex of CYME_CMR028C, CYME_CML307C, CYME_CMO145C, CYME_CMF110C, CYME_CMP045C
  RFC heteropentamer:RNA primer:DNA primer:origin duplex = complex of RFC heteropentamer, RNA primer:origin duplex:DNA primer
Follows, from another pathway: Synthesis of 20 nucelotide primer at origin (in DNA replication Initiation)
Leads to: step 2

Step 2. Formation of sliding clamp
Equation: RFC heteropentamer:RNA primer:DNA primer:origin duplex + PCNA homotrimer + ATP => ADP + RFC heteropentamer:RNA primer:DNA primer:origin duplex:PCNA homotrimer
Takes place in: nucleoplasm
Where:
  PCNA homotrimer = complex of 3 CYME_CMS101C
  RFC heteropentamer:RNA primer:DNA primer:origin duplex:PCNA homotrimer = complex of RFC heteropentamer, RNA primer:origin duplex:DNA primer, PCNA homotrimer
Leads to: step 3

Step 3. Dissociation of RFC after sliding clamp formation
Equation: RFC heteropentamer:RNA primer:DNA primer:origin duplex:PCNA homotrimer => RFC heteropentamer + RNA primer:DNA primer:origin duplex:PCNA homotrimer
Takes place in: nucleoplasm
Where:
  RNA primer:DNA primer:origin duplex:PCNA homotrimer = complex of RNA primer:origin duplex:DNA primer, PCNA homotrimer
Leads to: step 4

Step 4. Formation of Processive complex
Equation: RNA primer:DNA primer:origin duplex:PCNA homotrimer + DNA polymerase delta tetramer => Processive complex
Takes place in: nucleoplasm
Where:
  DNA polymerase delta tetramer = complex of CYME_CMN199C, CYME_CMB052C, Ghost homologue of POLD3, Ghost homologue of POLD4
  Processive complex = complex of DNA polymerase delta tetramer, RNA primer:DNA primer:origin duplex:PCNA homotrimer
Leads on, in another pathway, to: Formation of Okazaki fragments (in Lagging strand synthesis)

Participating genes (9): CYME_CMB052C, CYME_CMF110C, CYME_CMI176C, CYME_CML307C, CYME_CMN199C, CYME_CMO145C, CYME_CMP045C, CYME_CMR028C, CYME_CMS101C